# Flagellar assembly - Stappia indica
KEGG pathway siw02040
Organism: Stappia indica (Prokaryotes > Bacteria > Alphaproteobacteria > Stappia)
Genes are placed on KEGG's reference pathway by orthology. The organism may not use every step.
Class: Cellular Processes > Cell motility

[Genes]
- fliE (GH266_05895): flagellar hook-basal body complex protein FliE [K02408]
- fliF (GH266_07770): flagellar M-ring protein FliF [K02409]
- fliG (GH266_07765): flagellar motor switch protein FliG [K02410]
- GH266_07760: flagellar assembly protein FliH [K02411]
- fliI (GH266_09855): flagellar protein export ATPase FliI [K02412; EC 7.4.2.8]
- fliJ (GH266_09860): flagellar export protein FliJ [K02413]
- GH266_07785: hypothetical protein [K02414]
- fliL (GH266_05940): flagellar basal body-associated protein FliL [K02415]
- fliM (GH266_05935): flagellar motor switch protein FliM [K02416]
- fliN (GH266_07755): flagellar motor switch protein FliN [K02417]
- fliN (GH266_04665): flagellar motor switch protein FliN [K02417]
- GH266_05910: hypothetical protein [K02418]
- fliP (GH266_05915): flagellar type III secretion system pore protein FliP [K02419]
- fliQ (GH266_05890): flagellar biosynthesis protein FliQ [K02420]
- fliR (GH266_05885): flagellar type III secretion system protein FliR [K02421]
- flhA (GH266_07745): flagellar biosynthesis protein FlhA [K02400]
- flhB (GH266_05880): flagellar biosynthesis protein FlhB [K02401]
- flgA (GH266_05955): flagellar basal body P-ring formation protein FlgA [K02386]
- flgB (GH266_05905): flagellar basal body rod protein FlgB [K02387]
- flgC (GH266_05900): flagellar basal body rod protein FlgC [K02388]
- GH266_07780: flagellar hook assembly protein FlgD [K02389]
- GH266_06060: flagellar hook-basal body complex protein [K02390]
- flgF (GH266_05945): flagellar basal-body rod protein FlgF [K02391]
- flgG (GH266_05950): flagellar basal-body rod protein FlgG [K02392]
- flgH (GH266_05960): flagellar basal body L-ring protein FlgH [K02393]
- flgI (GH266_05980): flagellar basal body P-ring protein FlgI [K02394]
- GH266_05985: chemotaxis protein [K02395]
- flgK (GH266_06055): flagellar hook-associated protein FlgK [K02396]
- GH266_06050: flagellar protein [K02397]
- GH266_06025: flagellin [K02406]
- GH266_06030: flagellin [K02406]
- GH266_06035: hypothetical protein [K02406]
- GH266_10480: flagellar motor protein PomA [K02556]
- GH266_10170: peptidoglycan -binding protein [K02557]
- GH266_10485: OmpA family protein [K02557]
- rpoD (GH266_07200): RNA polymerase sigma factor RpoD [K03086]
- rpoN (GH266_15900): RNA polymerase factor sigma-54 [K03092]
- GH266_07750: AAA domain-containing protein [K10943]
